A KEGG organism pathway
Organism: Aquihabitans sp. G128 (Prokaryotes > Bacteria > Actinomycetota > Aquihabitans)
Projected from a reference pathway through KEGG orthologs, so not all of it need apply to this organism.

Reactions:
  1,2-Dichloroethane => 2-Chloroethanol. 1,2-Dichloroethane + H2O <=> 2-Chloroethanol + Hydrochloric acid (R05284, EC 3.8.1.5). Catalysed by haloalkane dehalogenase: KSP35_16000.
  Chloroacetaldehyde => Chloroacetic acid. Chloroacetaldehyde + NAD+ + H2O <=> Chloroacetic acid + NADH + H+ (R05286, EC 1.2.1.3). Catalysed by aldehyde dehydrogenase (NAD+): KSP35_03555, KSP35_04395, KSP35_16605, KSP35_18955.
  trans-1,3-Dichloropropene => trans-3-Chloro-2-propene-1-ol. trans-1,3-Dichloropropene + H2O <=> trans-3-Chloro-2-propene-1-ol + Hydrochloric acid (R05367, EC 3.8.1.5). Catalysed by haloalkane dehalogenase: KSP35_16000.
  trans-3-Chloro-2-propene-1-ol => trans-3-Chloroallyl aldehyde. trans-3-Chloro-2-propene-1-ol + NAD+ <=> trans-3-Chloroallyl aldehyde + NADH + H+ (R05233, EC 1.1.1.1). Catalysed by S-(hydroxymethyl)glutathione dehydrogenase / alcohol dehydrogenase: KSP35_21860; alcohol dehydrogenase, propanol-preferring: KSP35_08205.
  trans-3-Chloroallyl aldehyde => trans-3-Chloroacrylic acid. trans-3-Chloroallyl aldehyde + H2O <=> trans-3-Chloroacrylic acid + 2 H+ (R05237, EC 1.2.1.3). Catalysed by aldehyde dehydrogenase (NAD+): KSP35_03555, KSP35_04395, KSP35_16605, KSP35_18955.
  cis-1,3-Dichloropropene => cis-3-Chloro-2-propene-1-ol. cis-1,3-Dichloropropene + H2O <=> cis-3-Chloro-2-propene-1-ol + Hydrochloric acid (R05368, EC 3.8.1.5). Catalysed by haloalkane dehalogenase: KSP35_16000.
  cis-3-Chloro-2-propene-1-ol => cis-3-Chloroallyl aldehyde. cis-3-Chloro-2-propene-1-ol + NAD+ <=> cis-3-Chloroallyl aldehyde + NADH + H+ (R05234, EC 1.1.1.1). Catalysed by S-(hydroxymethyl)glutathione dehydrogenase / alcohol dehydrogenase: KSP35_21860; alcohol dehydrogenase, propanol-preferring: KSP35_08205.
  cis-3-Chloroallyl aldehyde => cis-3-Chloroacrylic acid. cis-3-Chloroallyl aldehyde + H2O <=> cis-3-Chloroacrylic acid + 2 H+ (R05238, EC 1.2.1.3). Catalysed by aldehyde dehydrogenase (NAD+): KSP35_03555, KSP35_04395, KSP35_16605, KSP35_18955.

This pathway is Chloroalkane and chloroalkene degradation - Aquihabitans sp. G128.
KEGG pathway aqz00625
Class: Metabolism > Xenobiotics biodegradation and metabolism
